Entner-Doudoroff pathway in Shewanella oneidensis MR-1

Genome GCF_000146165.2 (Gammaproteobacteria); 1 of 1 orthologous groups present.

- Eda, 2-keto-3-deoxy-6-phosphogluconate aldolase (COG0800; EC 4.1.2.14): SO_RS11405 (WP_011072451.1, 213 aa)
